Organism: Oceanodroma tethys. Proteins placed by automatic annotation (unreviewed entries).

Sub-pathway: FAD from FMN
Step 1 of 1: FAD synthase (EC 2.7.7.2). Genes: Flad1 (HYDTET_R11449, A0A7K9MG16)
  FMN + ATP + H(+) = FAD + diphosphate [RHEA:17237]

Pathway: FAD biosynthesis (cofactor biosynthesis) in Oceanodroma tethys.
